Organism: Quercus lobata
Source: MapMan bin assignment (PLAZA 5.0)

Genes assigned to this bin (3):
- LOC115992842 (proline dehydrogenase 2, mitochondrial-like)
- LOC115975864 (proline dehydrogenase 2, mitochondrial-like)
- LOC115975860 (proline dehydrogenase 2, mitochondrial-like)

MapMan bin: Amino acid metabolism > degradation > proline > proline dehydrogenase
Identifier: 4.2.3.1
Parent bin: Amino acid metabolism > degradation > proline
